One subsystem of AGORA2 Enterococcus gilvus ATCC BAA 350, a genome-scale metabolic model of Enterococcus gilvus ATCC BAA 350, version 2.01: 4 reactions and 6 genes.

- H2O + Stachyose <-> D-Galactose + Raffinose in the cytosol. a-galactosidase (stachyose) (EC 3.2.1.22), encoded by UKC_RS04345 or UKC_RS03800 or UKC_RS13865.
- H2O + Raffinose -> D-Galactose + Sucrose in the cytosol. Raffinose galactohydrolase (EC 3.2.1.22), encoded by UKC_RS13865 or UKC_RS03800 or UKC_RS04345.
- H2O + Raffinose -> D-Fructose + Melibiose in the cytosol. raffinose hydrolyzing enzyme (EC 3.2.1.26), encoded by UKC_RS01330 or UKC_RS13870 or UKC_RS13885.
- H2O + Melibiose -> D-Galactose + D-glucose in the cytosol. a-galactosidase (melibiose) (EC 3.2.1.22), encoded by UKC_RS04345 or UKC_RS03800 or UKC_RS13865.

Genes: UKC_RS04345, UKC_RS03800, UKC_RS13865, UKC_RS01330, UKC_RS13870, UKC_RS13885

Subsystem: Plant polysaccharide degradation